Sfr1
Organism: Rattus norvegicus (translated from human by orthology)
Evidence: text mining, prediction, high-throughput screens or automatic expansion of pathway diagrams; not curated as such by hand
Identifier: A0A0H2UHK0

Text-mined or predicted regulation:
1. E2f4 regulates transcription of Sfr1 [HTRIdb, PAZAR, DoRothEA confidence D; PMID 17531812]
2. Transcription factors without a cited paper, each regulates transcription of Sfr1: A0A8I5ZMQ8, Ets1, Fos, Foxa1, Foxp1, Gata2, Mitf, Tfap2c [PAZAR, DoRothEA confidence D]; Foxj2, Nr1h2 [ReMap, DoRothEA confidence D]